Glutathione metabolism in Fibrisoma montanum

Class: Sulfur metabolism. Proteins placed by automatic annotation (unreviewed entries).

Member: gamma-glutamyltransferase (EC 2.3.2.2); glutathione gamma-glutamate hydrolase (EC 3.4.19.13). Genes: ggt (DYU11_13535, A0A418MCB8)
  an N-terminal (5-L-glutamyl)-[peptide] + an alpha-amino acid = 5-L-glutamyl amino acid + an N-terminal L-alpha-aminoacyl-[peptide] [RHEA:23904]
  an S-substituted glutathione + H2O = an S-substituted L-cysteinylglycine + L-glutamate [RHEA:59468]
  glutathione + H2O = L-cysteinylglycine + L-glutamate [RHEA:28807]
Member: glutathione gamma-glutamate hydrolase (EC 3.4.19.13); gamma-glutamyltransferase (EC 2.3.2.2). Genes: ggt (DYU11_01220, A0A418MHR9)
  glutathione + H2O = L-cysteinylglycine + L-glutamate [RHEA:28807]
  an S-substituted glutathione + H2O = an S-substituted L-cysteinylglycine + L-glutamate [RHEA:59468]
  an N-terminal (5-L-glutamyl)-[peptide] + an alpha-amino acid = 5-L-glutamyl amino acid + an N-terminal L-alpha-aminoacyl-[peptide] [RHEA:23904]
Member: glutathione gamma-glutamate hydrolase (EC 3.4.19.13); gamma-glutamyltransferase (EC 2.3.2.2). Genes: ggt (DYU11_12765, A0A418MBT4)
  an S-substituted glutathione + H2O = an S-substituted L-cysteinylglycine + L-glutamate [RHEA:59468]
  an N-terminal (5-L-glutamyl)-[peptide] + an alpha-amino acid = 5-L-glutamyl amino acid + an N-terminal L-alpha-aminoacyl-[peptide] [RHEA:23904]
  glutathione + H2O = L-cysteinylglycine + L-glutamate [RHEA:28807]
